# Solute transport > carrier-mediated transport > phosphate transporter (PHT2)

Organism: Arabidopsis thaliana
Source: MapMan bin assignment (MapMan store resource 532)

Genes assigned to this bin (1):
- PHT2;1 (phosphate transporter 2;1)

Identifier: 24.2.17
Parent bin: Solute transport > carrier-mediated transport
